Organism: Geodermatophilus telluris. Proteins placed by automatic annotation (unreviewed entries).

Sub-pathway: acetyl-CoA from acetate
Step 1 of 2: acetate kinase (EC 2.7.2.1). Genes: ackA (SAMN05660690_3853, A0A1G6TH01)
  acetate + ATP = acetyl phosphate + ADP [RHEA:11352]
Step 2 of 2: phosphate acetyltransferase (EC 2.3.1.8). Genes: SAMN05660690_3852 (A0A1G6TFN9)
  acetyl-CoA + phosphate = acetyl phosphate + CoA [RHEA:19521]

Pathway: acetyl-CoA biosynthesis (metabolic intermediate biosynthesis) in Geodermatophilus telluris.
